EMBL GEMs Flaviramulus ichthyoenteri Th78: Fatty acid synthesis
Organism: Flaviramulus ichthyoenteri Th78
3 reactions and 2 genes.
The model file names no subsystems; reactions are grouped by the subsystem or pathway that their identifiers have in BiGG, VMH, KEGG or MetaCyc, so a group may be only a fragment of its pathway.

reaction | equation | compartment | EC | gene rule | PMID
Fatty acid biosynthesis (n-C20:0) | 3 H+ + Malonyl-[acyl-carrier protein] + 2 NADPH + Octadecanoyl-ACP (n-C18:0ACP) -> Acyl carrier protein + CO2 + H2O + 2 NADP+ + Eicosanoyl-ACP (n-C20:0) | cytosol | - | - | -
B-ketoacyl synthetase (octadecanoate) | Acetyl-CoA + 23 H+ + 8 Malonyl-CoA + 16 NADPH -> 8 CO2 + 9 CoA + 7 H2O + 16 NADP+ + Octadecanoate (n-C18:0) | cytosol | 2.3.1.41 | WP_034042550.1 and WP_034043400.1 | -
B-ketoacyl synthetase (n-C16:1) | Acetyl-CoA + 19 H+ + 7 Malonyl-CoA + 13 NADPH -> 7 CO2 + 8 CoA + 6 H2O + Hexadecenoate (n-C16:1) + 13 NADP+ | cytosol | - | WP_034042550.1 and WP_034043400.1 | -